Organism: Actinokineospora alba. Proteins placed by automatic annotation (unreviewed entries).

Other members. Genes: SAMN05192558_104210 (A0A1H0LNB9)

Pathway: methylamine degradation (one-carbon metabolism) in Actinokineospora alba.
